Phytohormone action > auxin > transport > polar auxin transport > auxin transporter (PIN)
Avicennia marina, MapMan bin assignment (PLAZA 5.0)

Identifier: 11.2.4.1.1
Parent bin: Phytohormone action > auxin > transport > polar auxin transport

Genes assigned to this bin (12):
- MSTRG.903
- MSTRG.23959
- MSTRG.9301
- MSTRG.24190
- MSTRG.2168
- MSTRG.6348
- MSTRG.7623
- MSTRG.6107
- MSTRG.4578
- MSTRG.6105
- MSTRG.13591
- MSTRG.19790
